Protein homeostasis > ubiquitin-proteasome system > membrane-associated protein degradation > CDC48-NPL4-UFD1 chaperone complex > platform ATPase component CDC48
Panicum hallii, MapMan bin assignment (PLAZA 5.0)

Identifier: 19.2.4.1.1
Parent bin: Protein homeostasis > ubiquitin-proteasome system > membrane-associated protein degradation > CDC48-NPL4-UFD1 chaperone complex

Genes assigned to this bin (6):
- Pahal.4G354200
- Pahal.9G609100
- Pahal.6G193900
- Pahal.9G602000
- Pahal.9G236400
- Pahal.7G207300
